NAD(+) biosynthesis in Callithrix jacchus

Class: Cofactor biosynthesis. Proteins placed by automatic annotation (unreviewed entries).

Sub-pathway: nicotinamide D-ribonucleotide from 5-phospho-alpha-D-ribose 1-diphosphate and nicotinamide
Step 1 of 1: nicotinamide phosphoribosyltransferase (EC 2.4.2.12). Genes: NAMPT (F7IR89)
  beta-nicotinamide D-ribonucleotide + diphosphate = 5-phospho-alpha-D-ribose 1-diphosphate + nicotinamide + H(+) [RHEA:16149]

Sub-pathway: nicotinate D-ribonucleotide from nicotinate
Step 1 of 1: nicotinate phosphoribosyltransferase (EC 6.3.4.21). Genes: NAPRT1 (U3F8H4), NAPRT (A0A8I3WHC4)
  5-phospho-alpha-D-ribose 1-diphosphate + nicotinate + ATP + H2O = nicotinate beta-D-ribonucleotide + ADP + phosphate + diphosphate [RHEA:36163]

Sub-pathway: quinolinate from L-kynurenine
Step 1 of 3: kynurenine 3-monooxygenase (EC 1.14.13.9). Genes: KMO (F7HY38)
  L-kynurenine + NADPH + O2 + H(+) = 3-hydroxy-L-kynurenine + NADP(+) + H2O [RHEA:20545]
Step 2 of 3: kynureninase (EC 3.7.1.3). Genes: KYNU (F6YX40)
  3-hydroxy-L-kynurenine + H2O = 3-hydroxyanthranilate + L-alanine + H(+) [RHEA:25143]
  L-kynurenine + H2O = anthranilate + L-alanine + H(+) [RHEA:16813]
Step 3 of 3: 3-hydroxyanthranilate 3,4-dioxygenase (EC 1.13.11.6). Genes: HAAO (F7HZQ0)
  3-hydroxyanthranilate + O2 = (2Z,4Z)-2-amino-3-carboxymuconate 6-semialdehyde [RHEA:17953]

Sub-pathway: nicotinate D-ribonucleotide from quinolinate
Step 1 of 1: nicotinate-nucleotide diphosphorylase (carboxylating) (EC 2.4.2.19). Genes: QPRT (F6WJZ2)
  nicotinate beta-D-ribonucleotide + CO2 + diphosphate = quinolinate + 5-phospho-alpha-D-ribose 1-diphosphate + 2 H(+) [RHEA:12733]

Sub-pathway: deamido-NAD(+) from nicotinate D-ribonucleotide
Step 1 of 1: nicotinate-nucleotide adenylyltransferase (EC 2.7.7.18); nicotinamide-nucleotide adenylyltransferase (EC 2.7.7.1). Genes: NMNAT2 (F7HD69), NMNAT3 (F7I134), NMNAT1 (U3CM79)
  nicotinate beta-D-ribonucleotide + ATP + H(+) = deamido-NAD(+) + diphosphate [RHEA:22860]
  beta-nicotinamide D-ribonucleotide + ATP + H(+) = diphosphate + NAD(+) [RHEA:21360]

Sub-pathway: NAD(+) from deamido-NAD(+) (L-Gln route)
Step 1 of 1: NAD(+) synthase (glutamine-hydrolyzing) (EC 6.3.5.1). Genes: NADSYN1 (U3D6C7), ENSCJAG00000085647.1 (A0A8I3WI56)
  deamido-NAD(+) + L-glutamine + ATP + H2O = L-glutamate + AMP + diphosphate + NAD(+) + H(+) [RHEA:24384]

Not placed at a step:
Other members. Genes: LOC100400179 (A0A2R8MRW1), NAMPT (A0A2R8NBM7), NMNAT2 (A0A2R8NDL2), ENSCJAG00000085647.1 (A0A8I3WNJ0), NAPRT (A0ACM8QY61)
